L-tryptophan biosynthesis in Sclerotinia trifoliorum

Class: Amino-acid biosynthesis. Proteins placed by automatic annotation (unreviewed entries).

Sub-pathway: L-tryptophan from chorismate
Step 4 of 5: indole-3-glycerol-phosphate synthase (EC 4.1.1.48). Genes: SCLTRI_LOCUS4972 (A0A8H2ZQ94)
  1-(2-carboxyphenylamino)-1-deoxy-D-ribulose 5-phosphate + H(+) = (1S,2R)-1-C-(indol-3-yl)glycerol 3-phosphate + CO2 + H2O [RHEA:23476]
Step 4 of 5: indole-3-glycerol-phosphate synthase (EC 4.1.1.48); phosphoribosylanthranilate isomerase (EC 5.3.1.24); anthranilate synthase (EC 4.1.3.27). Genes: SCLTRI_LOCUS1917 (A0A8H2VPC2)
  1-(2-carboxyphenylamino)-1-deoxy-D-ribulose 5-phosphate + H(+) = (1S,2R)-1-C-(indol-3-yl)glycerol 3-phosphate + CO2 + H2O [RHEA:23476]
  N-(5-phospho-beta-D-ribosyl)anthranilate = 1-(2-carboxyphenylamino)-1-deoxy-D-ribulose 5-phosphate [RHEA:21540]
  chorismate + L-glutamine = anthranilate + pyruvate + L-glutamate + H(+) [RHEA:21732]
Step 5 of 5: tryptophan synthase (EC 4.2.1.20). Genes: SCLTRI_LOCUS8669 (A0A8H2ZWL2)
  (1S,2R)-1-C-(indol-3-yl)glycerol 3-phosphate + L-serine = D-glyceraldehyde 3-phosphate + L-tryptophan + H2O [RHEA:10532]

Not placed at a step:
Other members. Genes: SCLTRI_LOCUS900 (A0A8H2VMQ6)
